# Photosynthesis > CAM/C4 photosynthesis

Organism: Sequoiadendron giganteum
Source: MapMan bin assignment (PLAZA 5.0)

Photosynthesis > CAM/C4 photosynthesis > phosphoenolpyruvate (PEP) carboxylase activity (4):
SEGI_08723, SEGI_10409, SEGI_23546, SEGI_32390

Photosynthesis > CAM/C4 photosynthesis > NAD-dependent malate dehydrogenase (2):
SEGI_02282, SEGI_19625

Identifier: 1.4
Parent bin: Photosynthesis
Child terms with annotated genes: Photosynthesis > CAM/C4 photosynthesis > phosphoenolpyruvate (PEP) carboxylase activity (4); Photosynthesis > CAM/C4 photosynthesis > NAD-dependent malate dehydrogenase (2)
